Pathway: Ribosome - Arcobacter defluvii
KEGG pathway adz03010
Organism: Arcobacter defluvii (Prokaryotes > Bacteria > Campylobacterota > Arcobacter)
Genes are placed on KEGG's reference pathway by orthology. The organism may not use every step.
Class: Genetic Information Processing > Translation

Genes
- rpsA (ADFLV_2671): 30S ribosomal protein S1 [K02945]
- rpsB (ADFLV_0673): 30S ribosomal protein S2 [K02967]
- rpsC (ADFLV_0910): 30S ribosomal protein S3 [K02982]
- rpsD (ADFLV_1822): 30S ribosomal protein S4 [K02986]
- rpsE (ADFLV_0921): 30S ribosomal protein S5 [K02988]
- rpsF (ADFLV_0390): 30S ribosomal protein S6 [K02990]
- rpsG (ADFLV_2532): 30S ribosomal protein S7 [K02992]
- rpsH (ADFLV_0918): 30S ribosomal protein S8 [K02994]
- rpsI (ADFLV_0243): 30S ribosomal protein S9 [K02996]
- rpsJ (ADFLV_0903): 30S ribosomal protein S10 [K02946]
- rpsK (ADFLV_1823): 30S ribosomal protein S11 [K02948]
- rpsL (ADFLV_2533): 30S ribosomal protein S12 [K02950]
- rpsM (ADFLV_1824): 30S ribosomal protein S13 [K02952]
- rpsN (ADFLV_0917): 30S ribosomal protein S14 [K02954]
- rpsO (ADFLV_0507): 30S ribosomal protein S15 [K02956]
- rpsP (ADFLV_2517): 30S ribosomal protein S16 [K02959]
- rpsQ (ADFLV_0913): 30S ribosomal protein S17 [K02961]
- rpsR (ADFLV_0392): 30S ribosomal protein S18 [K02963]
- rpsS (ADFLV_0908): 30S ribosomal protein S19 [K02965]
- rpsT (ADFLV_0256): 30S ribosomal protein S20 [K02968]
- rpsU (ADFLV_2899): 30S ribosomal protein S21 [K02970]
- rplA (ADFLV_2581): 50S ribosomal protein L1 [K02863]
- rplB (ADFLV_0907): 50S ribosomal protein L2 [K02886]
- rplC (ADFLV_0904): 50S ribosomal protein L3 [K02906]
- rplD (ADFLV_0905): 50S ribosomal protein L4 [K02926]
- rplE (ADFLV_0916): 50S ribosomal protein L5 [K02931]
- rplF (ADFLV_0919): 50S ribosomal protein L6 [K02933]
- rplL (ADFLV_2579): 50S ribosomal protein L7/L12 [K02935]
- rplI (ADFLV_1184): 50S ribosomal protein L9 [K02939]
- rplJ (ADFLV_2580): 50S ribosomal protein L10 [K02864]
- rplK (ADFLV_2582): 50S ribosomal protein L11 [K02867]
- rplM (ADFLV_0244): 50S ribosomal protein L13 [K02871]
- rplN (ADFLV_0914): 50S ribosomal protein L14 [K02874]
- rplO (ADFLV_0922): 50S ribosomal protein L15 [K02876]
- rplP (ADFLV_0911): 50S ribosomal protein L16 [K02878]
- rplQ (ADFLV_1820): 50S ribosomal protein L17 [K02879]
- rplR (ADFLV_0920): 50S ribosomal protein L18 [K02881]
- rplS (ADFLV_2642): 50S ribosomal protein L19 [K02884]
- rplT (ADFLV_0262): 50S ribosomal protein L20 [K02887]
- rplU (ADFLV_2137): 50S ribosomal protein L21 [K02888]
- rplV (ADFLV_0909): 50S ribosomal protein L22 [K02890]
- rplW (ADFLV_0906): 50S ribosomal protein L23 [K02892]
- rplX (ADFLV_0915): 50S ribosomal protein L24 [K02895]
- rplY (ADFLV_0791): 50S ribosomal protein L25 [K02897]
- rpmA (ADFLV_2136): 50S ribosomal protein L27 [K02899]
- rpmB (ADFLV_2371): 50S ribosomal protein L28 [K02902]
- rpmC (ADFLV_0912): 50S ribosomal protein L29 [K02904]
- rpmE (ADFLV_0163): 50S ribosomal protein L31 [K02909]
- rpmF (ADFLV_0420): 50S ribosomal protein L32 [K02911]
- rpmG (ADFLV_2586): 50S ribosomal protein L33 [K02913]
- rpmH (ADFLV_2152): 50S ribosomal protein L34 [K02914]
- rpmI (ADFLV_0263): 50S ribosomal protein L35 [K02916]
- rpmJ (ADFLV_3005): 50S ribosomal protein L36 [K02919]
- ADFLV_1004: 16S ribosomal RNA [K01977]
